Protein biosynthesis > ribosome biogenesis > rRNA biosynthesis > rRNA processing factor (APUM23)
Salvia bowleyana, MapMan bin assignment (PLAZA 5.0)

Identifier: 17.1.1.3
Parent bin: Protein biosynthesis > ribosome biogenesis > rRNA biosynthesis

Genes assigned to this bin (1):
- SalBow7G4809
